L-methionine biosynthesis via salvage pathway in Lactococcus cremoris subsp. cremoris MG1363

Class: Amino-acid biosynthesis. Proteins placed by automatic annotation (unreviewed entries).

Sub-pathway: S-methyl-5-thio-alpha-D-ribose 1-phosphate from S-methyl-5'-thioadenosine (hydrolase route)
Step 1 of 2: adenosylhomocysteine nucleosidase (EC 3.2.2.9). Genes: pfs (llmg_2073, A2RMV4)
  5'-deoxyadenosine + H2O = 5-deoxy-D-ribose + adenine [RHEA:29859]
